Organism: Saccharomyces cerevisiae

Inferred computationally, by protein orthology, from the curated human pathway; names of forms and residue numbers follow that pathway's proteins.

Steps in order, forming a cycle whose starting point here is arbitrary:

Step 1. 2-acyl LPI is acylated to PI by MBOAT7
acyl-CoA [cytosol] + 2-acyl LPI [endoplasmic reticulum membrane] => CoA-SH [cytosol] + PI [endoplasmic reticulum membrane]
Catalysed by: ALE1(1-472) [endoplasmic reticulum membrane], 2-acylglycerol-3-phosphate O-acyltransferase activity (EC 2.3.1.52)
Where:
  2-acyl LPI = 2-acyl-sn-glycero-3-phospho-D-myo-inositol
  CoA-SH = coenzyme A(4-)
  PI = 1-phosphatidyl-1D-myo-inositol(1-)
PMID: 18772128, 18094042
Leads to: step 4, step 5, step 2
Leads on, in another pathway, to: PI is phosphorylated to PI4P by PI4KA/2B at the ER membrane

Step 2. PI is hydrolyzed to 1-acyl LPI by PLA2[11]
PI [endoplasmic reticulum membrane] + H2O [cytosol] => LCFA(-) [endoplasmic reticulum membrane] + 1-acyl LPI [endoplasmic reticulum membrane]
Catalysed by: PLA2(11) [cytosol], A2-type glycerophospholipase activity (EC 3.1.1.4)
Where:
  LCFA(-) = long-chain fatty acid anion
  1-acyl LPI = 1-acyl-sn-glycero-3-phospho-D-myo-inositol
  PLA2(11) = any of PLA2G4A:Ca2+, Homologues of PLA2G4D, Homologues of PLA2G4F
  PLA2G4A:Ca2+ = complex of Homologues of PLA2G4A, 2 Ca2+
  Homologues of PLA2G4A = any of PLB1(1-749), SPO1(1-749), PLB2(1-749), PLB3(1-749)
  Homologues of PLA2G4D = any of PLB1(1-818), SPO1(1-818), PLB2(1-818), PLB3(1-818)
  Homologues of PLA2G4F = any of PLB1(1-849), SPO1(1-849), PLB2(1-849), PLB3(1-849)
PMID: 19019078, 20705608, 18614531
Follows, from another pathway: CDP-DAG is converted to PI by CDIPT; PI4P is dephosphorylated to PI by SACM1L at the ER membrane
Leads to: step 3

Step 3. 1-acyl LPI is acylated to PI by MBOAT7
acyl-CoA [cytosol] + 1-acyl LPI [endoplasmic reticulum membrane] => CoA-SH [cytosol] + PI [endoplasmic reticulum membrane]
Catalysed by: ALE1(1-472) [endoplasmic reticulum membrane], 1-acylglycerol-3-phosphate O-acyltransferase activity (EC 2.3.1.51)
PMID: 18772128, 18094042
Leads to: step 4, step 5, step 2
Leads on, in another pathway, to: PI is phosphorylated to PI4P by PI4KA/2B at the ER membrane

Step 4. PI is hydrolyzed to 2-acyl LPI by PLA2[13]
PI [endoplasmic reticulum membrane] + H2O [cytosol] => LCFA(-) [endoplasmic reticulum membrane] + 2-acyl LPI [endoplasmic reticulum membrane]
Catalysed by: PLA2(13) [cytosol], glycerophospholipid phospholipase A1 activity (EC 3.1.1.32)
Where:
  PLA2(13) = any of Homologues of PLA2G4D, Homologues of PLA2G4E
  Homologues of PLA2G4E = any of PLB1(1-868), SPO1(1-868), PLB2(1-868), PLB3(1-868)
PMID: 20705608
Follows, from another pathway: CDP-DAG is converted to PI by CDIPT; PI4P is dephosphorylated to PI by SACM1L at the ER membrane
Leads to: step 1

Step 5. PI is hydrolyzed to 1-acyl LPI by PLA2[12]
PI [endoplasmic reticulum membrane] + H2O [cytosol] => LCFA(-) [endoplasmic reticulum membrane] + 1-acyl LPI [endoplasmic reticulum membrane]
Catalysed by: Homologues of PLA2G4C [endoplasmic reticulum membrane], A2-type glycerophospholipase activity (EC 3.1.1.4)
Where:
  Homologues of PLA2G4C = any of PLB1(1-538), SPO1(1-538), PLB2(1-538), PLB3(1-538)
PMID: 20705608, 12359733
Follows, from another pathway: CDP-DAG is converted to PI by CDIPT; PI4P is dephosphorylated to PI by SACM1L at the ER membrane
Leads to: step 3

Genes (5): ALE1, PLB1, PLB2, PLB3, SPO1

These steps make up the pathway: Acyl chain remodelling of PI
Reactome R-SCE-1482922; GO: phosphatidylinositol acyl-chain remodeling (GO:0036149)

Part of: Glycerophospholipid biosynthesis

PMID: 18772128, 20705608, 12359733, 18094042